Organism: Fusarium floridanum. Proteins placed by automatic annotation (unreviewed entries).

Sub-pathway: L-glutamate from L-proline
Step 2 of 2: L-glutamate gamma-semialdehyde dehydrogenase (EC 1.2.1.88). Genes: CEP51_005090 (A0A428RYE8), CEP51_004453 (A0A428S1C6), CEP51_003191 (A0A428S7B2), CEP51_002623 (A0A428SAD2)
  L-glutamate 5-semialdehyde + NAD(+) + H2O = L-glutamate + NADH + 2 H(+) [RHEA:30235]

Pathway: L-proline degradation into L-glutamate (amino-acid degradation) in Fusarium floridanum.
